One subsystem of EMBL GEMs Oceanicola litoreus DSM 29440, a genome-scale metabolic model of Oceanicola litoreus DSM 29440: 3 reactions and 2 genes.
The model file names no subsystems; reactions are grouped by the subsystem or pathway that their identifiers have in BiGG, VMH, KEGG or MetaCyc, so a group may be only a fragment of its pathway.

1. B-ketoacyl synthetase (octadecanoate), EC 2.3.1.41
   Acetyl-CoA + 23 H+ + 8 Malonyl-CoA + 16 NADPH -> 8 CO2 + 9 CoA + 7 H2O + 16 NADP+ + Octadecanoate (n-C18:0)  (cytosol)
   Genes: WP_074255584.1 and WP_074257611.1

2. B-ketoacyl synthetase (n-C18:1)
   Acetyl-CoA + 22 H+ + 8 Malonyl-CoA + 15 NADPH -> 8 CO2 + 9 CoA + 7 H2O + 15 NADP+ + Octadecenoate (n-C18:1)  (cytosol)
   Genes: WP_074255584.1 and WP_074257611.1

3. B-ketoacyl synthetase (n-C16:1)
   Acetyl-CoA + 19 H+ + 7 Malonyl-CoA + 13 NADPH -> 7 CO2 + 8 CoA + 6 H2O + Hexadecenoate (n-C16:1) + 13 NADP+  (cytosol)
   Genes: WP_074255584.1 and WP_074257611.1

Genes: WP_074255584.1, WP_074257611.1

Subsystem: Fatty acid synthesis